A KEGG organism pathway
Organism: Corynebacterium hadale (Prokaryotes > Bacteria > Actinomycetota > Corynebacterium)
Projected from a reference pathway through KEGG orthologs, so not all of it need apply to this organism.

Genes
* rnc (CHAD_07785): Ribonuclease 3 [K03685; EC 3.1.26.3]
* orn (CHAD_09735): Oligoribonuclease [K13288; EC 3.1.-.-]

This pathway is Ribosome biogenesis in eukaryotes - Corynebacterium hadale.
KEGG pathway chad03008
Class: Genetic Information Processing > Translation

Ribosomes are the cellular factories responsible for making proteins. In eukaryotes, ribosome biogenesis involves the production and correct assembly of four rRNAs and about 80 ribosomal proteins. It requires hundreds of factors not present in the mature particle. In the absence of these proteins, ribosome biogenesis is stalled and cell growth is terminated even under optimal growth conditions. The primary pre-rRNA transcript is assembled into the 90S pre-ribosome, which contains both 40S and 60S assembly factors. Within this complex, the pre-rRNA is cleaved. pre-60S ribosomes are subjected to several sequential processing steps in the nucleoplasm involving numerous assembly intermediates before it is exported to the cytoplasm and matured into the 60S ribosomal subunit. The pre-40S ribosome is matured to the small ribosomal subunit in the cytoplasm by cleavage.
